One subsystem of AGORA2 Brochothrix thermosphacta DSM 20171, a genome-scale metabolic model of Brochothrix thermosphacta DSM 20171, version 2.01: 71 reactions and 32 genes.

1. R07384
   CMP + 2 H+ + Plasmenylethanolamine <-> 1-Alkenyl-2-acylglycerol + CDP-ethanolamine(1-)  (cytosol)
   Genes: g.240107.CDS.456

2. CDP-glycerol polyglycerophosphate glycerophosphotransferase
   N-Acetyl-beta-D-mannosaminyl-1,4-N-acetyl-D- glucosaminyldiphosphoundecaprenol + 45 CDPglycerol <-> 45 CMP + 45 H+ + Prenol-45n teichoic acid  (cytosol)
   Genes: g.240107.CDS.205 and g.240107.CDS.1034

3. D-alanine-polyphosphoribitol ligase
   45 D-alanine + 45 ATP + Prenol-45n teichoic acid -> 45 AMP + 45 H2O + 45 Diphosphate + Prenol-45n teichoic acid-alanine substituted  (cytosol)
   Genes: g.240107.CDS.1885 and g.240107.CDS.1827 and g.240107.CDS.1773 and g.240107.CDS.1220

4. Teichoic acid D-alanine substituted export
   Peptidoglycan polymer (n-1 subunits) + Prenol-45n teichoic acid-alanine substituted <-> glycerol teichoic acid (n=45), linked, D-ala substituted + Undecaprenyl phosphate  (cytosol)
   Genes: g.240107.CDS.66 and g.240107.CDS.135

5. UDP-N-acetylglucosamine:undecaprenylphosphate N-acetylglucosamine -1-phosphate transferase, EC 2.7.8.33
   UDP-N-acetyl-alpha-D-glucosamine(2-) + Undecaprenyl phosphate -> UMP + Undecaprenyl diphospho N-acetyl-glucosamine  (cytosol)
   Genes: g.240107.CDS.1400

6. Minor teichoic acid synthesis (n=30)
   H2O + 30 UDP-N-acetyl-D-galactosamine(2-) + 30 UDPglucose <-> minor teichoic acid (acetylgalactosamine glucose phosphate, n=30) + 30 UDP + 30 UMP  (cytosol)

7. phospho-N-acetylmuramoyl-pentapeptide-transferase (gamma-glutamate), EC 2.7.8.13
   UDP-N-acetylmuramoyl-L-alanyl-gamma-D-glutamyl-L-lysyl-D-alanyl-D-alanine + Undecaprenyl phosphate -> Undecaprenyl-diphospho-N-acetylmuramoyl-L-alanyl-gamma-D-glutamyl-L-lysyl-D-alanyl-D-alanine + UMP  (cytosol)
   Genes: g.240107.CDS.456

8. UDP-N-acetylglucosamine-N-acetylmuramyl-(pentapeptide)pyrophosphoryl-undecaprenol N-acetylglucosamine transferase, EC 2.4.1.227
   Undecaprenyl-diphospho-N-acetylmuramoyl-L-alanyl-gamma-D-glutamyl-L-lysyl-D-alanyl-D-alanine + UDP-N-acetyl-alpha-D-glucosamine(2-) -> H+ + Undecaprenyl-diphospho-N-acetylmuramoyl-(N-acetylglucosamine)-L-alanyl-gamma-D-glutamyl-L-lysyl-D-alanyl-D-alanine + UDP  (cytosol)
   Genes: g.240107.CDS.323

9. glutamine synthetase (uaaGgla), EC 6.3.1.2
   ATP + Ammonium + Undecaprenyl-diphospho-N-acetylmuramoyl-(N-acetylglucosamine)-L-alanyl-gamma-D-glutamyl-L-lysyl-D-alanyl-D-alanine -> ADP + H+ + phosphate + Undecaprenyl-diphospho-N-acetylmuramoyl-(N-acetylglucosamine)-L-alanyl-D-isoglutaminyl-L-lysyl-D-alanyl-D-alanine  (cytosol)
   Genes: g.240107.CDS.1781

10. phospho-N-acetylmuramoyl-pentapeptide-transferase (meso-2,6-diaminopimelate), EC 2.7.8.13
   Undecaprenyl phosphate + UDP-N-acetylmuramoyl-L-alanyl-D-glutamyl-meso-2,6-diaminopimeloyl-D-alanyl-D-alanine -> Undecaprenyl-diphospho-N-acetylmuramoyl-L-alanyl-D-glutamyl-meso-2,6-diaminopimeloyl-D-alanyl-D-alanine + UMP  (cytosol)
   Genes: g.240107.CDS.456

11. UDP-N-acetylglucosamine-N-acetylmuramyl-(pentapeptide)pyrophosphoryl-undecaprenol N-acetylglucosamine transferase, EC 2.4.1.227
   UDP-N-acetyl-alpha-D-glucosamine(2-) + Undecaprenyl-diphospho-N-acetylmuramoyl-L-alanyl-D-glutamyl-meso-2,6-diaminopimeloyl-D-alanyl-D-alanine -> H+ + Undecaprenyl-diphospho-N-acetylmuramoyl-(N-acetylglucosamine)-L-ala-D-glu-meso-2,6-diaminopimeloyl-D-ala-D-ala + UDP  (cytosol)
   Genes: g.240107.CDS.323

12. glutamine synthetase (uaagmda), EC 6.3.1.2
   ATP + Ammonium + Undecaprenyl-diphospho-N-acetylmuramoyl-(N-acetylglucosamine)-L-ala-D-glu-meso-2,6-diaminopimeloyl-D-ala-D-ala -> ADP + H+ + phosphate + Undecaprenyl-diphospho-N-acetylmuramoyl-(N-acetylglucosamine)-L-alanyl-D-glutaminyl-meso-2,6-diaminopimeloyl-D-alanyl-D-alanine  (cytosol)
   Genes: g.240107.CDS.1781

13. Peptidoglycan subunit synthesis
   Peptidoglycan polymer (n-1 subunits) + H+ + Undecaprenyl-diphospho-N-acetylmuramoyl-(N-acetylglucosamine)-L-ala-D-glu-meso-2,6-diaminopimeloyl-D-ala-D-ala -> Peptidoglycan polymer (n subunits) + CO2 + Undecaprenyl diphosphate  (cytosol)
   Genes: g.240107.CDS.623 or g.240107.CDS.1396

14. undecaprenyl-diphosphatase, EC 3.6.1.27
   H2O + Undecaprenyl diphosphate -> H+ + phosphate + Undecaprenyl phosphate  (cytosol)
   Genes: g.240107.CDS.152

15. Teichoic acid glucose substituted export
   Peptidoglycan polymer (n-1 subunits) + Prenol-45n teichoic acid-glucose substituted <-> glycerol teichoic acid (n=45), linked, glucose substituted + Undecaprenyl phosphate  (cytosol)
   Genes: g.240107.CDS.66 and g.240107.CDS.135

16. Teichoic acid unsubstituted export
   Peptidoglycan polymer (n-1 subunits) + Prenol-45n teichoic acid <-> glycerol teichoic acid (n=45), linked, unsubstituted + Undecaprenyl phosphate  (cytosol)
   Genes: g.240107.CDS.66 and g.240107.CDS.135

17. Polyglycerol-phosphate alpha-glucosyltransferase
   Prenol-45n teichoic acid + 45 UDPglucose <-> 45 H+ + Prenol-45n teichoic acid-glucose substituted + 45 UDP  (cytosol)
   Genes: g.240107.CDS.32 or g.240107.CDS.1385

18. Ethanolamine ammonia-lyase, EC 4.3.1.7
   Ethanolamine -> Acetaldehyde + Ammonium  (cytosol)
   Genes: g.240107.CDS.148 or g.240107.CDS.8 or g.240107.CDS.886

19. glucosamine-1-phosphate N-acetyltransferase, EC 2.3.1.157
   Acetyl-CoA + D-Glucosamine 1-phosphate -> N-Acetyl-D-glucosamine 1-phosphate + CoA + H+  (cytosol)
   Genes: g.240107.CDS.1137 and g.240107.CDS.1137

20. glutamine synthetase (uaaAgld), EC 6.3.1.2
   ATP + Ammonium + Undecaprenyl-diphospho-N-acetylmuramoyl-(N-acetylglucosamine)-L-alanyl-D-glutamyl-L-lysyl-D-alanyl-D-alanine -> ADP + H+ + phosphate + Undecaprenyl-diphospho-N-acetylmuramoyl-(N-acetylglucosamine)-L-alanyl-D-glutaminyl-L-lysyl-D-alanyl-D-alanine  (cytosol)
   Genes: g.240107.CDS.1781

21. Hexadecanoyl(palmitoyl)-glycerol-3-phosphate O-acyltransferase
   Glycerol 3-phosphate + fa6coa,Iso-C16:0 CoA Isohexadecanoyl-CoA <-> 1-hexadecanoyl-sn-glycerol 3-phosphate + CoA  (cytosol)
   Genes: g.240107.CDS.1019 and (g.240107.CDS.2228 or g.240107.CDS.2179)

22. isoheptadecanoyl-UDP-glucosyltransferase (monoglucosyl)
   1,2-Diisoheptadecanoyl-sn-glycerol + UDPglucose <-> H+ + Monoglucosyl-1,2 diisoheptadecanoylglycerol + UDP  (cytosol)

23. isoheptadecanoyl-UDP-glucosyltransferase (diglucosyl)
   Monoglucosyl-1,2 diisoheptadecanoylglycerol + UDPglucose <-> Diglucosyl-1,2 diisoheptadecanoylglycerol + H+ + UDP  (cytosol)

24. isoheptadecanoyl-lipoteichoic acid synthesis (n=24), linked, unsubstituted, EC 2.7.8.12
   24 CDPglycerol + Diglucosyl-1,2 diisoheptadecanoylglycerol <-> 24 CMP + 24 H+ + Isoheptadecanoyllipoteichoic acid (n=24), linked, unsubstituted  (cytosol)
   Genes: g.240107.CDS.1034

25. Isoheptadecanoyl-lipoteichoic acid synthesis n=24 linked glucose substituted
   Isoheptadecanoyllipoteichoic acid (n=24), linked, unsubstituted + 24 UDPglucose <-> 24 H+ + Isoheptadecanoyllipoteichoic acid (n=24), linked, glucose substituted + 24 UDP  (cytosol)
   Genes: g.240107.CDS.1385 or g.240107.CDS.32

26. Isoheptadecanoyl-lipoteichoic acid synthesis n=24 unlinked D-alanine substituted
   24 D-alanine + 24 ATP + Isoheptadecanoyllipoteichoic acid (n=24), linked, unsubstituted -> 24 AMP + 24 H2O + Isoheptadecanoyllipoteichoic acid (n=24), linked, D-alanine substituted + 24 Diphosphate  (cytosol)
   Genes: g.240107.CDS.1773

27. isoheptadecanoyl-lipoteichoic acid synthesis (n=24), linked, N-acetylglucosamine substituted, EC 2.7.8.-
   Isoheptadecanoyllipoteichoic acid (n=24), linked, unsubstituted + 24 UDP-N-acetyl-alpha-D-glucosamine(2-) <-> 24 H+ + Isoheptadecanoyllipoteichoic acid (n=24), linked, N-acetyl-D-glucosamine + 24 UDP  (cytosol)
   Genes: g.240107.CDS.1400

28. phosphoglucosamine mutase, EC 5.4.2.10
   D-Glucosamine 1-phosphate <-> D-Glucosamine 6-phosphate  (cytosol)
   Genes: g.240107.CDS.1367

29. Stearoyl-glycerol-3-phosphate O-acyltransferase
   Glycerol 3-phosphate + Stearoyl-CoA (n-C18:0CoA) -> 1-octadecanoyl-sn-glycerol 3-phosphate + CoA  (cytosol)
   Genes: (g.240107.CDS.2179 or g.240107.CDS.2228) and g.240107.CDS.1019

30. Stearoyl-UDP-glucosyltransferase monoglucosyl
   1,2-Diacyl-sn-glycerol (dioctadecanoyl, n-C18:0) + UDPglucose -> H+ + Monoglucosyl-1,2 distearoylglycerol + UDP  (cytosol)

31. Stearoyl-UDP-glucosyltransferase diglucosyl
   Monoglucosyl-1,2 distearoylglycerol + UDPglucose -> Diglucosyl-1,2 distearoylglycerol + H+ + UDP  (cytosol)

32. stearoyl-lipoteichoic acid synthesis (n=24), linked, unsubstituted, EC 2.7.8.12
   24 CDPglycerol + Diglucosyl-1,2 distearoylglycerol <-> 24 CMP + 24 H+ + Stearoyllipoteichoic acid (n=24), linked, unsubstituted  (cytosol)
   Genes: g.240107.CDS.1034

33. Stearoyl-lipoteichoic acsd synthesis n=24 linked glucose substituted
   Stearoyllipoteichoic acid (n=24), linked, unsubstituted + 24 UDPglucose <-> 24 H+ + Stearoyllipoteichoic acid (n=24), linked, glucose substituted + 24 UDP  (cytosol)
   Genes: g.240107.CDS.1385 or g.240107.CDS.32

34. Stearoyl-lipoteichoic acid synthesis n=24 unlinked D-alanine substituted
   24 D-alanine + 24 ATP + Stearoyllipoteichoic acid (n=24), linked, unsubstituted -> 24 AMP + 24 H2O + 24 Diphosphate + Stearoyllipoteichoic acid (n=24), linked, D-alanine substituted  (cytosol)
   Genes: g.240107.CDS.1773

35. stearoyl-lipoteichoic acid synthesis (n=24), linked, N-acetylglucosamine substituted, EC 2.7.8.-
   Stearoyllipoteichoic acid (n=24), linked, unsubstituted + 24 UDP-N-acetyl-alpha-D-glucosamine(2-) <-> 24 H+ + Stearoyllipoteichoic acid (n=24), linked, N-acetyl-D-glucosamine + 24 UDP  (cytosol)
   Genes: g.240107.CDS.1400

36. Tetradecanoyl-CoA(myristoyl)-glycerol-3-phosphate O-acyltransferase
   Glycerol 3-phosphate + Tetradecanoyl-CoA (n-C14:0CoA) <-> 1-tetradecanoyl-sn-glycerol 3-phosphate + CoA  (cytosol)
   Genes: (g.240107.CDS.2179 or g.240107.CDS.2228) and g.240107.CDS.1019

37. myristoyl-lipoteichoic acid synthesis (n=24), linked, unsubstituted, EC 2.7.8.12
   24 CDPglycerol + Diglucosyl-1,2 dimyristoylglycerol <-> 24 CMP + 24 H+ + Myristoyllipoteichoic acid (n=24), linked, unsubstituted  (cytosol)
   Genes: g.240107.CDS.1034

38. Myristoyl-lipoteichoic acid synthesis n=24 linked glucose substituted
   Myristoyllipoteichoic acid (n=24), linked, unsubstituted + 24 UDPglucose <-> 24 H+ + Myristoyllipoteichoic acid (n=24), linked, glucose substituted + 24 UDP  (cytosol)
   Genes: g.240107.CDS.1385 or g.240107.CDS.32

39. Myristoyl-lipoteichoic acid synthesis n=24 unlinked D-alanine substituted
   24 D-alanine + 24 ATP + Myristoyllipoteichoic acid (n=24), linked, unsubstituted -> 24 AMP + 24 H2O + Myristoyllipoteichoic acid (n=24), linked, D-alanine substituted + 24 Diphosphate  (cytosol)
   Genes: g.240107.CDS.1773

40. myristoyl-lipoteichoic acid synthesis (n=24), linked, N-acetylglucosamine substituted, EC 2.7.8.-
   Myristoyllipoteichoic acid (n=24), linked, unsubstituted + 24 UDP-N-acetyl-alpha-D-glucosamine(2-) <-> 24 H+ + Myristoyllipoteichoic acid (n=24), linked, N-acetyl-D-glucosamine + 24 UDP  (cytosol)
   Genes: g.240107.CDS.1400

41. palmitoyl-lipoteichoic acid synthesis (n=24), linked, unsubstituted, EC 2.7.8.12
   24 CDPglycerol + Diglucosyl-1,2 dipalmitoylglycerol <-> 24 CMP + 24 H+ + Palmitoyllipoteichoic acid (n=24), linked, unsubstituted  (cytosol)
   Genes: g.240107.CDS.1034

42. Palmitoyl-lipoteichoic acid synthesis n=24 linked glucose substituted
   Palmitoyllipoteichoic acid (n=24), linked, unsubstituted + 24 UDPglucose <-> 24 H+ + Palmitoyllipoteichoic acid (n=24), linked, glucose substituted + 24 UDP  (cytosol)
   Genes: g.240107.CDS.1385 or g.240107.CDS.32

43. Palmitoyl-lipoteichoic acid synthesis n=24 unlinked D-alanine substituted
   24 D-alanine + 24 ATP + Palmitoyllipoteichoic acid (n=24), linked, unsubstituted -> 24 AMP + 24 H2O + Palmitoyllipoteichoic acid (n=24), linked, D-alanine substituted + 24 Diphosphate  (cytosol)
   Genes: g.240107.CDS.1773

44. palmitoyl-lipoteichoic acid synthesis (n=24), linked, N-acetylglucosamine substituted, EC 2.7.8.-
   Palmitoyllipoteichoic acid (n=24), linked, unsubstituted + 24 UDP-N-acetyl-alpha-D-glucosamine(2-) <-> 24 H+ + Palmitoyllipoteichoic acid (n=24), linked, N-acetyl-D-glucosamine + 24 UDP  (cytosol)
   Genes: g.240107.CDS.1400

45. anteisopentadecanoyl-lipoteichoic acid synthesis (n=24), linked, unsubstituted, EC 2.7.8.12
   24 CDPglycerol + Diglucosyl-1,2 dianteisopentadecanoylglycerol <-> Anteisopentadecanoyllipoteichoic acid (n=24), linked, unsubstituted + 24 CMP + 24 H+  (cytosol)
   Genes: g.240107.CDS.1034

46. Anteisopentadecanoyl-lipoteichoic acid synthesis n=24 linked glucose substituted
   Anteisopentadecanoyllipoteichoic acid (n=24), linked, unsubstituted + 24 UDPglucose <-> Anteisopentadecanoyllipoteichoic acid (n=24), linked, glucose substituted + 24 H+ + 24 UDP  (cytosol)
   Genes: g.240107.CDS.1385 or g.240107.CDS.32

47. Anteisopentadecanoyl-lipoteichoic acid synthesis n=24 unlinked D-alanine substituted
   Anteisopentadecanoyllipoteichoic acid (n=24), linked, unsubstituted + 24 D-alanine + 24 ATP -> Anteisopentadecanoyllipoteichoic acid (n=24), linked, D-alanine substituted + 24 AMP + 24 H2O + 24 Diphosphate  (cytosol)
   Genes: g.240107.CDS.1773

48. anteisopentadecanoyl-lipoteichoic acid synthesis (n=24), linked, N-acetylglucosamine substituted, EC 2.7.8.-
   Anteisopentadecanoyllipoteichoic acid (n=24), linked, unsubstituted + 24 UDP-N-acetyl-alpha-D-glucosamine(2-) <-> Anteisopentadecanoyllipoteichoic acid (n=24), linked, N-acetyl-D-glucosamine + 24 H+ + 24 UDP  (cytosol)
   Genes: g.240107.CDS.1400

49. anteisoheptadecanoyl-lipoteichoic acid synthesis (n=24), linked, unsubstituted, EC 2.7.8.12
   24 CDPglycerol + Diglucosyl-1,2 dianteisoheptadecanoylglycerol <-> Anteisoheptadecanoyllipoteichoic acid (n=24), linked, unsubstituted + 24 CMP + 24 H+  (cytosol)
   Genes: g.240107.CDS.1034

50. Anteisoheptadecanoyl-lipoteichoic acid synthesis n=24 linked glucose substituted
   Anteisoheptadecanoyllipoteichoic acid (n=24), linked, unsubstituted + 24 UDPglucose <-> Anteisoheptadecanoyllipoteichoic acid (n=24), linked, glucose substituted + 24 H+ + 24 UDP  (cytosol)
   Genes: g.240107.CDS.32 or g.240107.CDS.1385

51. Anteisoheptadecanoyl-lipoteichoic acid synthesis n=24 unlinked D-alanine substituted
   Anteisoheptadecanoyllipoteichoic acid (n=24), linked, unsubstituted + 24 D-alanine + 24 ATP -> Anteisoheptadecanoyllipoteichoic acid (n=24), linked, D-alanine substituted + 24 AMP + 24 H2O + 24 Diphosphate  (cytosol)
   Genes: g.240107.CDS.1773

52. anteisoheptadecanoyl-lipoteichoic acid synthesis (n=24), linked, N-acetylglucosamine substituted, EC 2.7.8.-
   Anteisoheptadecanoyllipoteichoic acid (n=24), linked, unsubstituted + 24 UDP-N-acetyl-alpha-D-glucosamine(2-) <-> Anteisoheptadecanoyllipoteichoic acid (n=24), linked, N-acetyl-D-glucosamine + 24 H+ + 24 UDP  (cytosol)
   Genes: g.240107.CDS.1400

53. isotetradecanoyl-lipoteichoic acid synthesis (n=24), linked, unsubstituted, EC 2.7.8.12
   24 CDPglycerol + Diglucosyl-1,2 diisotetradecanoylglycerol <-> 24 CMP + 24 H+ + Isotetradecanoyllipoteichoic acid (n=24), linked, unsubstituted  (cytosol)
   Genes: g.240107.CDS.1034

54. Isotetradecanoyl-lipoteichoic acid synthesis n=24 linked glucose substituted
   Isotetradecanoyllipoteichoic acid (n=24), linked, unsubstituted + 24 UDPglucose <-> 24 H+ + Isotetradecanoyllipoteichoic acid (n=24), linked, glucose substituted + 24 UDP  (cytosol)
   Genes: g.240107.CDS.32 or g.240107.CDS.1385

55. Isotetradecanoyl-lipoteichoic acid synthesis n=24 unlinked D-alanine substituted
   24 D-alanine + 24 ATP + Isotetradecanoyllipoteichoic acid (n=24), linked, unsubstituted -> 24 AMP + 24 H2O + Isotetradecanoyllipoteichoic acid (n=24), linked, D-alanine substituted + 24 Diphosphate  (cytosol)
   Genes: g.240107.CDS.1773

56. isotetradecanoyl-lipoteichoic acid synthesis (n=24), linked, N-acetylglucosamine substituted, EC 2.7.8.-
   Isotetradecanoyllipoteichoic acid (n=24), linked, unsubstituted + 24 UDP-N-acetyl-alpha-D-glucosamine(2-) <-> 24 H+ + Isotetradecanoyllipoteichoic acid (n=24), linked, N-acetyl-D-glucosamine + 24 UDP  (cytosol)
   Genes: g.240107.CDS.1400

57. isopentadecanoyl-lipoteichoic acid synthesis (n=24), linked, unsubstituted, EC 2.7.8.12
   24 CDPglycerol + Diglucosyl-1,2 diisopentadecanoylglycerol <-> 24 CMP + 24 H+ + Isopentadecanoyllipoteichoic acid (n=24), linked, unsubstituted  (cytosol)
   Genes: g.240107.CDS.1034

58. Isopentadecanoyl-lipoteichoic acid synthesis n=24 linked glucose substituted
   Isopentadecanoyllipoteichoic acid (n=24), linked, unsubstituted + 24 UDPglucose <-> 24 H+ + Isopentadecanoyllipoteichoic acid (n=24), linked, glucose substituted + 24 UDP  (cytosol)
   Genes: g.240107.CDS.32 or g.240107.CDS.1385

59. Isopentadecanoyl-lipoteichoic acid synthesis n=24 unlinked D-alanine substituted
   24 D-alanine + 24 ATP + Isopentadecanoyllipoteichoic acid (n=24), linked, unsubstituted -> 24 AMP + 24 H2O + Isopentadecanoyllipoteichoic acid (n=24), linked, D-alanine substituted + 24 Diphosphate  (cytosol)
   Genes: g.240107.CDS.1773

60. isopentadecanoyl-lipoteichoic acid synthesis (n=24), linked, N-acetylglucosamine substituted, EC 2.7.8.-
   Isopentadecanoyllipoteichoic acid (n=24), linked, unsubstituted + 24 UDP-N-acetyl-alpha-D-glucosamine(2-) <-> 24 H+ + Isopentadecanoyllipoteichoic acid (n=24), linked, N-acetyl-D-glucosamine + 24 UDP  (cytosol)
   Genes: g.240107.CDS.1400

61. isohexadecanoyl-lipoteichoic acid synthesis (n=24), linked, unsubstituted, EC 2.7.8.12
   24 CDPglycerol + Diglucosyl-1,2 diisohexadecanoylglycerol <-> 24 CMP + 24 H+ + Isohexadecanoyllipoteichoic acid (n=24), linked, unsubstituted  (cytosol)
   Genes: g.240107.CDS.1034

62. Isohexadecanoyl-lipoteichoic acid synthesis n=24 linked glucose substituted
   Isohexadecanoyllipoteichoic acid (n=24), linked, unsubstituted + 24 UDPglucose <-> 24 H+ + Isohexadecanoyllipoteichoic acid (n=24), linked, glucose substituted + 24 UDP  (cytosol)
   Genes: g.240107.CDS.1385 or g.240107.CDS.32

63. Isohexadecanoyl-lipoteichoic acid synthesis n=24 unlinked D-alanine substituted
   24 D-alanine + 24 ATP + Isohexadecanoyllipoteichoic acid (n=24), linked, unsubstituted -> 24 AMP + 24 H2O + Isohexadecanoyllipoteichoic acid (n=24), linked, D-alanine substituted + 24 Diphosphate  (cytosol)
   Genes: g.240107.CDS.1773

64. isohexadecanoyl-lipoteichoic acid synthesis (n=24), linked, N-acetylglucosamine substituted, EC 2.7.8.-
   Isohexadecanoyllipoteichoic acid (n=24), linked, unsubstituted + 24 UDP-N-acetyl-alpha-D-glucosamine(2-) <-> 24 H+ + Isohexadecanoyllipoteichoic acid (n=24), linked, N-acetyl-D-glucosamine + 24 UDP  (cytosol)
   Genes: g.240107.CDS.1400

65. UDP-N-acetylenolpyruvoylglucosamine reductase, EC 1.1.1.158
   H+ + NADPH + UDP-N-acetyl-3-O-(1-carboxyvinyl)-D-glucosamine -> NADP+ + UDP-N-acetylmuramate  (cytosol)
   Genes: g.240107.CDS.1333

66. UDP-N-acetylmuramoyl-L-alanine synthetase, EC 6.3.2.8
   L-alanine + ATP + UDP-N-acetylmuramate -> ADP + H+ + phosphate + UDP-N-acetylmuramoyl-L-alanine  (cytosol)
   Genes: g.240107.CDS.1229

67. UDP-N-acetylmuramoyl-L-alanyl-D-glutamate synthetase, EC 6.3.2.9
   ATP + D-Glutamate + UDP-N-acetylmuramoyl-L-alanine -> ADP + H+ + phosphate + UDP-N-acetylmuramoyl-L-alanyl-D-glutamate  (cytosol)
   Genes: g.240107.CDS.542

68. UDP-N-acetylmuramoyl-L-alanyl-D-glutamyl-meso-2,6-diaminopimelate synthetase, EC 6.3.2.13
   meso-2,6-Diaminoheptanedioate + ATP + UDP-N-acetylmuramoyl-L-alanyl-D-glutamate -> ADP + H+ + phosphate + UDP-N-acetylmuramoyl-L-alanyl-D-gamma-glutamyl-meso-2,6-diaminopimelate  (cytosol)
   Genes: g.240107.CDS.765

69. UDP-N-acetylmuramoyl-L-alanyl-D-glutamyl-meso-2,6-diaminopimeloyl-D-alanyl-D-alanine synthetase, EC 6.3.2.15
   D-Alanyl-D-alanine + ATP + UDP-N-acetylmuramoyl-L-alanyl-D-gamma-glutamyl-meso-2,6-diaminopimelate -> ADP + H+ + phosphate + UDP-N-acetylmuramoyl-L-alanyl-D-glutamyl-meso-2,6-diaminopimeloyl-D-alanyl-D-alanine  (cytosol)
   Genes: g.240107.CDS.941

70. Undecaprenyl diphosphate synthase, EC 2.5.1.31
   Farnesyl diphosphate + 8 Isopentenyl diphosphate -> 8 Diphosphate + Undecaprenyl diphosphate  (cytosol)
   Genes: g.240107.CDS.2141

71. URFGTT, EC 2.1.1.-
   2-Octaprenyl-6-methoxy-1,4-benzoquinone + S-Adenosyl-L-methionine -> 2-Octaprenyl-3-methyl-6-methoxy-1,4-benzoquinone + S-Adenosyl-L-homocysteine + H+  (cytosol)
   Genes: g.240107.CDS.1647

Genes: g.240107.CDS.1400, g.240107.CDS.1885, g.240107.CDS.1827, g.240107.CDS.1773, g.240107.CDS.1220, g.240107.CDS.456, g.240107.CDS.205, g.240107.CDS.1034, g.240107.CDS.148, g.240107.CDS.8, g.240107.CDS.886, g.240107.CDS.1137, g.240107.CDS.1781, g.240107.CDS.1019, g.240107.CDS.2228, g.240107.CDS.2179, g.240107.CDS.623, g.240107.CDS.1396, g.240107.CDS.1367, g.240107.CDS.32, g.240107.CDS.1385, g.240107.CDS.66, g.240107.CDS.135, g.240107.CDS.765, g.240107.CDS.323, g.240107.CDS.542, g.240107.CDS.1229, g.240107.CDS.1333, g.240107.CDS.152, g.240107.CDS.2141, g.240107.CDS.941, g.240107.CDS.1647

Subsystem: Cell wall biosynthesis